Fructose and mannose metabolism in Candidatus Nanosynbacter featherlites
Subsystem of 2572088.3 (emmamglass/ProbioticsAndWomensHealth), a genome-scale metabolic model of Candidatus Nanosynbacter featherlites. It holds 4 reactions and 4 genes.
The model file names no subsystems; reactions are grouped by the subsystem or pathway that their identifiers have in BiGG, VMH, KEGG or MetaCyc, so a group may be only a fragment of its pathway.
Identifiers like pfla:Pflav_061740 are KEGG genes, often of other species, which seem to stand in for this genome's matching genes.

reaction | equation | compartment | EC | gene rule | PMID
rxn32754_c: D-Mannose 6-phosphate 1,6-phosphomutase | D-Mannose1-phosphate <=> D-mannose-6-phosphate | cytosol | 5.4.2.8 | pfla:Pflav_061740 | -
rxn32684_c: D-mannose-6-phosphate aldose-ketose-isomerase | D-mannose-6-phosphate <=> 6-O-phosphonato-beta-D-fructofuranose | cytosol | 5.3.1.8 | sox:TM7x_00195 | -
rxn08113_c: D-Allose-6-Phosphate Aldose-Ketose-Isomerase | D-Allose 6-phosphate <=> Allulose 6-phosphate | cytosol | 5.3.1.- | sox:TM7x_02445 | -
rxn38459_c: D-Fructose 1-phosphate D-glyceraldehyde-3-phosphate-lyase | D-fructose-1-phosphate <=> D-Glyceraldehyde + Glycerone-phosphate | cytosol | 4.1.2.13 | sbe:RAAC3_TM7C01G0862 | -